Pathway: Vancomycin resistance - Aggregatibacter aphrophilus W10433
KEGG pathway aaz01502
Organism: Aggregatibacter aphrophilus W10433 (Prokaryotes > Bacteria > other Gammaproteobacteria > Aggregatibacter)
The steps and any description are KEGG's general ones. This genome's genes are matched to them by orthology.
Class: Human Diseases > Drug resistance: antimicrobial

[Genes]
- ADJ80_05555: D-alanine--D-alanine ligase [K01921; EC 6.3.2.4]
- alr (ADJ80_07635): alanine racemase [K01775; EC 5.1.1.1]
- murF (ADJ80_05525): UDP-N-acetylmuramoyl-tripeptide--D-alanyl-D-alanine ligase [K01929; EC 6.3.2.10]
- ADJ80_05530: phospho-N-acetylmuramoyl-pentapeptide-transferase [K01000; EC 2.7.8.13]
- ADJ80_05545: hypothetical protein [K02563; EC 2.4.1.227]
